Cytoskeleton organisation > microtubular network > Kinesin microtubule-based motor protein activities > motor protein (Kinesin-7)
Capsicum annuum, MapMan bin assignment (PLAZA 5.0)

Identifier: 20.1.3.6
Parent bin: Cytoskeleton organisation > microtubular network > Kinesin microtubule-based motor protein activities

Genes assigned to this bin (14):
CAN.G1280.50, CAN.G416.35, CAN.G1129.9, CAN.G1.58, CAN.G1239.11, CAN.G1505.18, CAN.G1188.1, CAN.G54.12, CAN.G643.2, CAN.G693.6, CAN.G234.9, CAN.G170.99, CAN.G170.85, CAN.G851.7
